Organism: Candidatus Thorarchaeota archaeon bin8, genome GCA_020355105.1 (Asgardarchaeota); 3 of 7 orthologous groups of one pathway present.

- NrdD, Anaerobic ribonucleoside-triphosphate reductase (COG1328; EC 1.1.98.6): JSW05_07700 (UCH03474.1, 713 aa)
- Dut, dUTP pyrophosphatase (dUTPase) (COG0756; EC 3.6.1.23): JSW05_04585 (UCH05937.1, 148 aa), JSW05_09260 (UCH03772.1, 70 aa)
- Tmk, Thymidylate kinase (COG0125; EC 2.7.4.9): JSW05_13230 (UCH04502.1, 215 aa)
Not found in this genome: Dcd (COG0717), Dut2 (COG4508), ThyA (COG0207), ThyX (COG1351)

Pathway or system: Thymidylate biosynthesis.
